L-leucine biosynthesis in Sphaerotilus hippei

Class: Amino-acid biosynthesis. Proteins placed by automatic annotation (unreviewed entries).

Sub-pathway: L-leucine from 3-methyl-2-oxobutanoate
Step 1 of 4: 2-isopropylmalate synthase (EC 2.3.3.13). Genes: leuA (C7444_10285, A0A318H973), leuA (C7444_10286, A0A318HFC6)
  3-methyl-2-oxobutanoate + acetyl-CoA + H2O = (2S)-2-isopropylmalate + CoA + H(+) [RHEA:21524]
Step 2 of 4: 3-isopropylmalate dehydratase (EC 4.2.1.33). Genes: C7444_101356 (A0A318H609), leuD (C7444_101357, A0A318H6B6), leuC (C7444_102237, A0A318H7V9), leuD (C7444_102238, A0A318HCQ3)
  (2R,3S)-3-isopropylmalate = (2S)-2-isopropylmalate [RHEA:32287]
Step 3 of 4: 3-isopropylmalate dehydrogenase (EC 1.1.1.85). Genes: leuB (C7444_102239, A0A318H4Z2)
  (2R,3S)-3-isopropylmalate + NAD(+) = 4-methyl-2-oxopentanoate + CO2 + NADH [RHEA:32271]
Step 4 of 4: branched-chain-amino-acid transaminase (EC 2.6.1.42). Genes: ilvE (C7444_10658, A0A318H5B4)
  L-isoleucine + 2-oxoglutarate = (S)-3-methyl-2-oxopentanoate + L-glutamate [RHEA:24801]
  L-valine + 2-oxoglutarate = 3-methyl-2-oxobutanoate + L-glutamate [RHEA:24813]
  L-leucine + 2-oxoglutarate = 4-methyl-2-oxopentanoate + L-glutamate [RHEA:18321]
